Organism: Solanum lycopersicum
Source: MapMan bin assignment (MapMan store resource 539)

Genes assigned to this bin (3):
- LOC101260238 (proline--tRNA ligase, cytoplasmic)
- LOC101262197 (proline--tRNA ligase, cytoplasmic-like)
- LOC101250341 (proline--tRNA ligase, chloroplastic/mitochondrial)

MapMan bin: Protein biosynthesis > aminoacyl-tRNA synthetase activities > proline-tRNA ligase
Identifier: 17.2.17
Parent bin: Protein biosynthesis > aminoacyl-tRNA synthetase activities
